Organism: Trifolium pratense
Source: MapMan bin assignment (PLAZA 5.0)

Genes assigned to this bin (5):
TPR.G15805, TPR.G4344, TPR.G12051, TPR.G19146, TPR.G12380

MapMan bin: Solute transport > primary active transport > P-type ATPase superfamily > P3 family > P3A-type proton-translocating ATPase (AHA)
Identifier: 24.1.2.3.1
Parent bin: Solute transport > primary active transport > P-type ATPase superfamily > P3 family
